Organism: Intestinirhabdus alba. Proteins placed by automatic annotation (unreviewed entries).

Sub-pathway: dUMP from dCTP (dUTP route)
Step 1 of 2: dCTP deaminase (EC 3.5.4.13). Genes: dcd (GJV78_14030, A0A6L6IKG5)
  dCTP + H2O + H(+) = dUTP + NH4(+) [RHEA:22680]
Step 2 of 2: dUTP diphosphatase (EC 3.6.1.23). Genes: dut (GJV78_04545, A0A6L6IHY7)
  dUTP + H2O = dUMP + diphosphate + H(+) [RHEA:10248]

Pathway: dUMP biosynthesis (pyrimidine metabolism) in Intestinirhabdus alba.
